Organism: Cucumis sativus L.
Source: MapMan bin assignment (PLAZA 5.0)

Component (1):
CsaV3_7G030750

Component (1):
CsaV3_4G004020

SUMO-ligase component (1):
CsaV3_4G033370

MapMan bin: DNA damage response > homologous recombination repair (HR) > Smc5-Smc6 complex > NSE2-SMC5-SMC6 subcomplex
Identifier: 14.3.6.1
Parent bin: DNA damage response > homologous recombination repair (HR) > Smc5-Smc6 complex
Child terms with annotated genes: DNA damage response > homologous recombination repair (HR) > Smc5-Smc6 complex > NSE2-SMC5-SMC6 subcomplex > component SMC5 (1); DNA damage response > homologous recombination repair (HR) > Smc5-Smc6 complex > NSE2-SMC5-SMC6 subcomplex > component SMC6 (1); DNA damage response > homologous recombination repair (HR) > Smc5-Smc6 complex > NSE2-SMC5-SMC6 subcomplex > SUMO-ligase component HYP2/NSE2 (1)
